Organism: Achromobacter kerstersii. Proteins placed by automatic annotation (unreviewed entries).

Sub-pathway: 7,8-diaminononanoate from 8-amino-7-oxononanoate (SAM route)
Step 1 of 1: adenosylmethionine--8-amino-7-oxononanoate transaminase (EC 2.6.1.62). Genes: bioA (LMG3441_04904, A0A6S7AJ08)
  (8S)-8-amino-7-oxononanoate + S-adenosyl-L-methionine = S-adenosyl-4-methylsulfanyl-2-oxobutanoate + (7R,8S)-7,8-diammoniononanoate [RHEA:16861]

Sub-pathway: biotin from 7,8-diaminononanoate
Step 1 of 2: dethiobiotin synthase (EC 6.3.3.3). Genes: bioD (LMG3441_04907, A0A6S7AT31)
  (7R,8S)-7,8-diammoniononanoate + CO2 + ATP = (4R,5S)-dethiobiotin + ADP + phosphate + 3 H(+) [RHEA:15805]
Step 2 of 2: biotin synthase (EC 2.8.1.6). Genes: bioB (LMG3441_05079, A0A6S7AJP4)
  (4R,5S)-dethiobiotin + (sulfur carrier)-SH + 2 reduced [2Fe-2S]-[ferredoxin] + 2 S-adenosyl-L-methionine = (sulfur carrier)-H + biotin + 2 5'-deoxyadenosine + 2 L-methionine + 2 oxidized [2Fe-2S]-[ferredoxin] [RHEA:22060]

Pathway: biotin biosynthesis (cofactor biosynthesis) in Achromobacter kerstersii.
